N-acetylneuraminate degradation in Micromonospora matsumotoense

Class: Amino-sugar metabolism. Proteins placed by automatic annotation (unreviewed entries).

Sub-pathway: D-fructose 6-phosphate from N-acetylneuraminate
Step 3 of 5: N-acylglucosamine-6-phosphate 2-epimerase (EC 5.1.3.9). Genes: GA0070216_10876 (A0A1C4Z243)
  an N-acyl-D-glucosamine 6-phosphate = an N-acyl-D-mannosamine 6-phosphate [RHEA:23932]
